UMP biosynthesis via salvage pathway in Siculibacillus lacustris

Class: Pyrimidine metabolism. Proteins placed by automatic annotation (unreviewed entries).

Sub-pathway: UMP from uracil
Step 1 of 1: uracil phosphoribosyltransferase (EC 2.4.2.9). Genes: upp (EYW49_07015, A0A4Q9VU92)
  UMP + diphosphate = 5-phospho-alpha-D-ribose 1-diphosphate + uracil [RHEA:13017]
